Organism: Sus scrofa

Receptors in cell-cell communication lists:
1. LRP1: listed by ConnectomeDB2025; inferred from the human pair; PMID 10514495, 32694578

Ligand: MMP13